# Lipid metabolism > lipid degradation > glycerol metabolism > NAD-dependent glycerol-3-phosphate dehydrogenase

Organism: Oryza alta
Source: MapMan bin assignment (PLAZA 5.0)

Genes assigned to this bin (6):
GWHGAZTO005530, GWHGAZTO006871, GWHGAZTO035544, GWHGAZTO057859, GWHGAZTO059204, GWHGAZTO084457

Identifier: 5.7.4.3
Parent bin: Lipid metabolism > lipid degradation > glycerol metabolism
